A KEGG organism pathway
Organism: Clostridium chauvoei (Prokaryotes > Bacteria > Clostridia > Clostridium)
The steps and any description are KEGG's general ones. This genome's genes are matched to them by orthology.

[Reactions]
* Lactosylceramide => Glucosylceramide. Lactosylceramide + H2O <=> Glucosylceramide + D-Galactose (R03355, EC 3.2.1.23). Catalysed by beta-galactosidase: BTM20_11375, BTM20_11505, BTM20_08300.
* Gangliotriaosylceramide-II3 sulfate => Lactosylceramide sulfate. Gangliotriaosylceramide-II3 sulfate + H2O <=> Lactosylceramide sulfate + N-Acetyl-D-galactosamine (R12963, EC 3.2.1.52). Catalysed by hexosaminidase: BTM20_11510.
* GM4 => Galactosylceramide. Galactosylceramide + N-Acetylneuraminate <=> GM4 + H2O (R04018, EC 3.2.1.18). Catalysed by sialidase-1: BTM20_05845.
* Globoside => alpha-D-Galactosyl-(1->4)-beta-D-galactosyl-(1->4)-beta-D-glucosyl-(1<->1)-ceramide. alpha-D-Galactosyl-(1->4)-beta-D-galactosyl-(1->4)-beta-D-glucosyl-(1<->1)-ceramide + N-Acetyl-D-galactosamine <=> Globoside + H2O (R04184, EC 3.2.1.52). Catalysed by hexosaminidase: BTM20_11510.
* N-Acetyl-D-galactosaminyl-(N-acetylneuraminyl)-D-galactosyl-D-glucosylceramide => GM3. N-Acetyl-D-galactosaminyl-(N-acetylneuraminyl)-D-galactosyl-D-glucosylceramide + H2O <=> GM3 + N-Acetyl-D-galactosamine (R04586, EC 3.2.1.52). Catalysed by hexosaminidase: BTM20_11510.
* GM3 => Lactosylceramide. Lactosylceramide + N-Acetylneuraminate <=> GM3 + H2O (R03491, EC 3.2.1.18). Catalysed by sialidase-1: BTM20_05845.
* GA2 => Lactosylceramide. GA2 + H2O <=> Lactosylceramide + N-Acetyl-D-galactosamine (R03492, EC 3.2.1.52). Catalysed by hexosaminidase: BTM20_11510.

Name of this pathway: Sphingolipid metabolism - Clostridium chauvoei
KEGG pathway cchv00600
Class: Metabolism > Lipid metabolism
